Organism: Deinococcus hopiensis KR-140. Proteins placed by automatic annotation (unreviewed entries).

Sub-pathway: D-ribose 5-phosphate from D-ribulose 5-phosphate (non-oxidative stage)
Step 1 of 1: ribose-5-phosphate isomerase (EC 5.3.1.6). Genes: rpiA (SAMN00790413_01392, A0A1W1VG91)
  aldehydo-D-ribose 5-phosphate = D-ribulose 5-phosphate [RHEA:14657]

Sub-pathway: D-glyceraldehyde 3-phosphate and beta-D-fructose 6-phosphate from D-ribose 5-phosphate and D-xylulose 5-phosphate (non-oxidative stage)
Step 2 of 3: transaldolase (EC 2.2.1.2). Genes: tal (SAMN00790413_03873, A0A1W1UA63), tal (SAMN00790413_01607, A0A1W1VGL2), tal (SAMN00790413_06132, A0A1W1VWF2)
  D-sedoheptulose 7-phosphate + D-glyceraldehyde 3-phosphate = D-erythrose 4-phosphate + beta-D-fructose 6-phosphate [RHEA:17053]

Sub-pathway: D-ribulose 5-phosphate from D-glucose 6-phosphate (oxidative stage)
Step 1 of 3: glucose-6-phosphate dehydrogenase (NADP(+)) (EC 1.1.1.49); glucose-6-phosphate dehydrogenase [NAD(P)(+)] (EC 1.1.1.363). Genes: zwf (SAMN00790413_00583, A0A1W1V9E9)
  D-glucose 6-phosphate + NADP(+) = 6-phospho-D-glucono-1,5-lactone + NADPH + H(+) [RHEA:15841]
Step 2 of 3: 6-phosphogluconolactonase (EC 3.1.1.31). Genes: pgl (SAMN00790413_00585, A0A1W1VAC9)
  6-phospho-D-glucono-1,5-lactone + H2O = 6-phospho-D-gluconate + H(+) [RHEA:12556]

Pathway: pentose phosphate pathway (carbohydrate degradation) in Deinococcus hopiensis KR-140.
